Vancomycin resistance - Pseudomonas inefficax
KEGG pathway pix01502
Organism: Pseudomonas inefficax (Prokaryotes > Bacteria > other Gammaproteobacteria > Pseudomonas)
Derived from the reference map by orthology, which does not show that the pathway is active here.
Only part of this genome's gene assignments is listed here.
Class: Human Diseases > Drug resistance: antimicrobial

## Genes
  mraY (RIN61_06865): phospho-N-acetylmuramoyl-pentapeptide-transferase [K01000; EC 2.7.8.13]
  alr (RIN61_11205): alanine racemase [K01775; EC 5.1.1.1]
  murF (RIN61_06870): UDP-N-acetylmuramoyl-tripeptide--D-alanyl-D-alanine ligase [K01929; EC 6.3.2.10]
